# RNA biosynthesis > transcriptional regulation > NF-Y transcription factor complex > component NF-YA

Organism: Miscanthus sinensis
Source: MapMan bin assignment (PLAZA 5.0)

Genes assigned to this bin (21):
Misin01G118000, Misin01G132900, Misin01G325100, Misin01G464300, Misin02G105600, Misin02G112000, Misin02G311300, Misin02G458000, Misin03G010200, Misin03G012100, Misin03G329900, Misin04G352700, Misin07G123600, Misin07G123800, Misin07G509800, Misin08G290800, Misin13G139400, Misin14G163900, Misin14G166300, Misin15G182000, Misin15G189500

Identifier: 15.5.49.1
Parent bin: RNA biosynthesis > transcriptional regulation > NF-Y transcription factor complex
